Organism: Vreelandella hamiltonii. Proteins placed by automatic annotation (unreviewed entries).

Member: ethanolamine ammonia-lyase (EC 4.3.1.7). Genes: eutC (GCM10007157_04610, A0A8H9INJ8), eutB (GCM10007157_04600, A0A8H9IS03)
  ethanolamine = acetaldehyde + NH4(+) [RHEA:15313]

Pathway: ethanolamine degradation (amine and polyamine degradation) in Vreelandella hamiltonii.
